Glycolysis/gluconeogenesis in Pseudomonas putida NB2011
Subsystem of AGORA2 Pseudomonas putida NB2011, a genome-scale metabolic model of Pseudomonas putida NB2011, version 2.01. It holds 28 reactions and 44 genes.
Reactions are grouped by the subsystem they have in other AGORA2 strains.

- Ethanol + Nicotinamide adenine dinucleotide <=> Acetaldehyde + proton + Nicotinamide adenine dinucleotide - reduced in the cytoplasm. alcohol dehydrogenase (ethanol) (EC 1.1.1.1, 1.1.1.71), encoded by L321_RS19190 or L321_RS00555 or L321_RS21065 or L321_RS19205 or L321_RS13065.
- Acetaldehyde + Water + Nicotinamide adenine dinucleotide => Acetate + 2 proton + Nicotinamide adenine dinucleotide - reduced in the cytoplasm. Aldehyde Dehydrogenase (Acetaldehyde, NAD) (EC 1.2.1.3, 1.2.1.5), encoded by L321_RS05515 or L321_RS13700 or L321_RS12735 or L321_RS04460 or L321_RS19240 or L321_RS19655 or L321_RS12070 or L321_RS07770 or L321_RS00195 or L321_RS15850 or L321_RS20115.
- Acetate + ATP + Coenzyme A => Acetyl-CoA + AMP + Diphosphate in the cytoplasm. Acetyl Coenzyme A Synthetase (EC 6.2.1.1), encoded by L321_RS15025 or L321_RS03965.
- S-Acetyldihydrolipoamide + Coenzyme A <=> Acetyl-CoA + dihydrolipoamide in the cytoplasm. pyruvate dehydrogenase (dihydrolipoamide) reversible (EC 2.3.1.12), encoded by L321_RS11760.
- dihydrolipoamide + Nicotinamide adenine dinucleotide => proton + lipoamide + Nicotinamide adenine dinucleotide - reduced in the cytoplasm. pyruvate dehydrogenase (dihydrolipoamide dehydrogenase) (EC 1.8.1.4), encoded by L321_RS14885 or L321_RS17430 or L321_RS10780.
- D-Glyceraldehyde + Water + Nicotinamide adenine dinucleotide => D-glycerate + 2 proton + Nicotinamide adenine dinucleotide - reduced in the cytoplasm. aldehyde dehydrogenase D glyceraldehyde NAD, encoded by L321_RS12735 or L321_RS04460 or L321_RS13700 or L321_RS05515 or L321_RS15850 or L321_RS20115 or L321_RS19240 or L321_RS19655 or L321_RS12070 or L321_RS00195 or L321_RS07770.
- D-Glycerate 2-phosphate <=> Water + Phosphoenolpyruvate in the cytoplasm. Enolase (EC 4.2.1.11), encoded by 1330531.3.1299_3.peg.
- ADP + proton + Phosphoenolpyruvate => ATP + Pyruvate in the cytoplasm. Pyruvate Kinase (EC 2.7.1.40), encoded by 1330531.3.2853_36.peg or 1330531.3.4743_36.peg.
- L-lactate + Nicotinamide adenine dinucleotide <=> proton + Nicotinamide adenine dinucleotide - reduced + Pyruvate in the cytoplasm. L-Lactate Dehydrogenase (EC 1.1.1.27), encoded by L321_RS03780.
- ATP + Water + Pyruvate => AMP + 2 proton + Phosphoenolpyruvate + hydrogenphosphate in the cytoplasm. phosphoenolpyruvate synthase (EC 2.7.9.2), encoded by L321_RS10395.
- ATP + D-Fructose 1-phosphate => ADP + D-Fructose 1,6-bisphosphate + proton in the cytoplasm. fructose-1-phosphate kinase (EC 2.7.1.56), encoded by unknown gene and L321_RS15220.
- D-Fructose 1,6-bisphosphate <=> Dihydroxyacetone phosphate + Glyceraldehyde 3-phosphate in the cytoplasm. Fructose-Bisphosphate Aldolase (EC 4.1.2.13), encoded by 1330531.3.4457_5.peg.
- Dihydroxyacetone phosphate <=> Glyceraldehyde 3-phosphate in the cytoplasm. Triose-Phosphate Isomerase (EC 5.3.1.1), encoded by 1330531.3.764_45.peg.
- Glyceraldehyde 3-phosphate + Nicotinamide adenine dinucleotide + hydrogenphosphate <=> 3-Phospho-D-glyceroyl phosphate + proton + Nicotinamide adenine dinucleotide - reduced in the cytoplasm. Glyceraldehyde-3-Phosphate Dehydrogenase (EC 1.2.1.12, 1.2.1.59), encoded by 1330531.3.1827_11.peg or 1330531.3.3855_13.peg.
- Glyceraldehyde 3-phosphate + Nicotinamide adenine dinucleotide phosphate + hydrogenphosphate <=> 3-Phospho-D-glyceroyl phosphate + proton + Nicotinamide adenine dinucleotide phosphate - reduced in the cytoplasm. D-Glyceraldehyde-3-phosphate:NADP+ oxidoreductase(phosphorylating) (EC 1.2.1.13, 1.2.1.59), encoded by 1330531.3.235_15.peg or 1330531.3.3855_13.peg.
- 3-Phospho-D-glycerate + ATP <=> 3-Phospho-D-glyceroyl phosphate + ADP in the cytoplasm. Phosphoglycerate Kinase (EC 2.7.2.3), encoded by 1330531.3.4460_30.peg.
- D-Fructose 1,6-bisphosphate + Water => D-Fructose 6-phosphate + hydrogenphosphate in the cytoplasm. Fructose-Bisphosphatase (EC 3.1.3.11), encoded by 1330531.3.4546_8.peg.
- beta-D-glucose 6-phosphate <=> D-Fructose 6-phosphate in the cytoplasm. beta-D-Glucose 6-phosphate ketol-isomerase (EC 5.3.1.9), encoded by L321_RS03970.
- ATP + D-Fructose 6-phosphate => ADP + D-Fructose 1,6-bisphosphate + proton in the cytoplasm. Phosphofructokinase (EC 2.7.1.11), no gene assigned.
- D-Glucose 6-phosphate <=> D-Fructose 6-phosphate in the cytoplasm. Glucose-6-Phosphate Isomerase (EC 5.3.1.9), encoded by 1330531.3.779_27.peg.
- beta D-glucose <=> D-glucose in the cytoplasm. aldose 1-epimerase (glucose), reversible (EC 5.1.3.3), encoded by L321_RS17605 or L321_RS09205.
- ATP + D-glucose => ADP + D-Glucose 6-phosphate + proton in the cytoplasm. Hexokinase (D-Glucose:ATP) (EC 2.7.1.1, 2.7.1.2), encoded by L321_RS09160.
- D-Glucose 6-phosphate <=> beta-D-glucose 6-phosphate in the cytoplasm. alpha-D-Glucose 6-phosphate ketol-isomerase (EC 5.3.1.9), encoded by L321_RS03970.
- beta D-Glucose 1-phosphate <=> beta-D-glucose 6-phosphate in the cytoplasm. phosphoglucomutase (EC 5.4.2.2), encoded by L321_RS20410.
- D-Glucose 1-phosphate <=> D-Glucose 6-phosphate in the cytoplasm. Phosphoglucomutase (EC 5.4.2.2, 5.4.2.5, 5.4.2.8), encoded by L321_RS15810 or L321_RS20870.
- ATP + beta D-glucose => ADP + beta-D-glucose 6-phosphate + proton in the cytoplasm. ATPD-glucose 6-phosphotransferase (EC 2.7.1.1), encoded by L321_RS09160.
- ATP + D-Tagatose 6-phosphate => ADP + proton + D-Tagatose 1,6-biphosphate in the cytoplasm. Phosphofructokinase (EC 2.7.1.11), encoded by L321_RS15220 and unknown gene.
- D-Glycerate 2-phosphate <=> 3-Phospho-D-glycerate in the cytoplasm. Phosphoglycerate Mutase (EC 5.4.2.1, 5.4.2.11, 5.4.2.12), encoded by 1330531.3.4564_34.peg.